Glutathione metabolism - Ustilaginoidea virens
KEGG pathway uvi00480
Organism: Ustilaginoidea virens (Eukaryotes > Fungi > Ascomycetes > Sordariomycetes)
Genes are placed on KEGG's reference pathway by orthology. The organism may not use every step.
Only part of this genome's gene assignments is listed here.
Class: Metabolism > Metabolism of other amino acids

Glutathione biosynthesis, glutamate => glutathione (module M00118, complete in this genome):
Step 1: L-Glutamate => gamma-L-Glutamyl-L-cysteine. ATP + L-Glutamate + L-Cysteine <=> ADP + Orthophosphate + gamma-L-Glutamyl-L-cysteine (R00894, EC 6.3.2.2). Catalysed by glutamate---cysteine ligase catalytic subunit: UV8b_04643 (66065421); glutamate---cysteine ligase regulatory subunit: UV8b_04539 (66065317).
Step 2: gamma-L-Glutamyl-L-cysteine => Glutathione. ATP + gamma-L-Glutamyl-L-cysteine + Glycine <=> ADP + Orthophosphate + Glutathione (R00497, EC 6.3.2.3). Catalysed by glutathione synthase: UV8b_02842 (66063620).

Further reactions:
* 5-Oxoproline => L-Glutamate. ATP + 5-Oxoproline + 2 H2O <=> ADP + Orthophosphate + L-Glutamate (R00251, EC 3.5.2.9). Catalysed by 5-oxoprolinase (ATP-hydrolysing): UV8b_00372 (66061150).
* NADPH + Glutathione disulfide => NADP+ + Glutathione. 2 Glutathione + NADP+ <=> Glutathione disulfide + NADPH + H+ (R00115, EC 1.8.1.7). Catalysed by glutathione reductase (NADPH): UV8b_08190 (66068967).
* Glutathione => Cys-Gly + L-Glutamate. Glutathione + H2O <=> Cys-Gly + L-Glutamate (R00494, EC 3.4.19.13). Catalysed by gamma-glutamyltranspeptidase / glutathione hydrolase: UV8b_00599 (66061377), UV8b_01341 (66062119), UV8b_07646 (66068423).
* Cys-Gly => Glycine + L-Cysteine. Cys-Gly + H2O <=> L-Cysteine + Glycine (R00899, EC 3.4.13.-). Catalysed by Cys-Gly metallodipeptidase DUG1: UV8b_04527 (66065305).
* Glutathione + L-Amino acid => (5-L-Glutamyl)-L-amino acid + Cys-Gly. Glutathione + L-Amino acid <=> Cys-Gly + (5-L-Glutamyl)-L-amino acid (R01262, EC 2.3.2.2). Catalysed by gamma-glutamyltranspeptidase / glutathione hydrolase: UV8b_00599, UV8b_01341, UV8b_07646.
* RX + Glutathione => R-S-Glutathione. RX + Glutathione <=> Halide + R-S-Glutathione (R03522, EC 2.5.1.18). Catalysed by glutathione S-transferase: UV8b_01805 (66062583); glutathione S-transferase kappa 1: UV8b_02906 (66063684).
* R-S-Glutathione => R-S-Cysteinylglycine + L-Glutamate. R-S-Glutathione + H2O <=> R-S-Cysteinylglycine + L-Glutamate (R03916, EC 2.3.2.2). Catalysed by gamma-glutamyltranspeptidase / glutathione hydrolase: UV8b_00599, UV8b_01341, UV8b_07646.
* R-S-Cysteinylglycine => S-Substituted L-cysteine + Glycine. R-S-Cysteinylglycine + H2O <=> S-Substituted L-cysteine + Glycine (R04951, EC 3.4.13.-). Catalysed by Cys-Gly metallodipeptidase DUG1: UV8b_04527.
* Glutathione <=> Cys-Gly + 5-Oxoproline (R11861, EC 4.3.2.7). Catalysed by glutathione-specific gamma-glutamylcyclotransferase: UV8b_02492 (66063270).
* Glutathione => Glutathione disulfide. 2 Glutathione + ROOH <=> Glutathione disulfide + H2O + ROH (R12578, EC 1.11.1.27). Catalysed by glutaredoxin/glutathione-dependent peroxiredoxin: UV8b_03236 (66064014).
* Tryparedoxin => Tryparedoxin disulfide. 2'-Deoxyribonucleoside diphosphate + Tryparedoxin disulfide + H2O <=> Ribonucleoside diphosphate + Tryparedoxin (R08363, EC 1.17.4.1). Catalysed by ribonucleoside-diphosphate reductase subunit M1: UV8b_08177 (66068954); ribonucleoside-diphosphate reductase subunit M2: UV8b_06388 (66067165).
* Trypanothione => Trypanothione disulfide. 2'-Deoxyribonucleoside diphosphate + Trypanothione disulfide + H2O <=> Ribonucleoside diphosphate + Trypanothione (R08364, EC 1.17.4.1). Catalysed by ribonucleoside-diphosphate reductase subunit M1: UV8b_08177; ribonucleoside-diphosphate reductase subunit M2: UV8b_06388.
* NADP+ => NADPH. Isocitrate + NADP+ <=> 2-Oxoglutarate + CO2 + NADPH + H+ (R00267, EC 1.1.1.42). Catalysed by isocitrate dehydrogenase: UV8b_07551 (66068328).
* NADP+ => NADPH. 6-Phospho-D-gluconate + NADP+ <=> D-Ribulose 5-phosphate + CO2 + NADPH + H+ (R01528, EC 1.1.1.44). Catalysed by 6-phosphogluconate dehydrogenase: UV8b_02527 (66063305).
* NADP+ => NADPH. beta-D-Glucose 6-phosphate + NADP+ <=> D-Glucono-1,5-lactone 6-phosphate + NADPH + H+ (R02736, EC 1.1.1.363, 1.1.1.49). Catalysed by glucose-6-phosphate 1-dehydrogenase: UV8b_02656 (66063434).
* L-Ornithine => Putrescine. L-Ornithine <=> Putrescine + CO2 (R00670, EC 4.1.1.17). Catalysed by ornithine decarboxylase: UV8b_06678 (66067455).
* Putrescine => Spermidine. S-Adenosylmethioninamine + Putrescine <=> 5'-Methylthioadenosine + Spermidine (R01920, EC 2.5.1.16). Catalysed by spermidine synthase: UV8b_04648 (66065426).
* Cadaverine => Aminopropylcadaverine. S-Adenosylmethioninamine + Cadaverine <=> 5'-Methylthioadenosine + Aminopropylcadaverine (R08359, EC 2.5.1.16). Catalysed by spermidine synthase: UV8b_04648.

Modules complete in this genome:
* Glutathione biosynthesis, glutamate => glutathione (M00118)
